One subsystem of EMBL GEMs Actinomyces hordeovulneris DSM 20732, a genome-scale metabolic model of Actinomyces hordeovulneris DSM 20732: 15 reactions and 9 genes.
The model file names no subsystems; reactions are grouped by the subsystem or pathway that their identifiers have in BiGG, VMH, KEGG or MetaCyc, so a group may be only a fragment of its pathway.

- L-Cystathionine + H2O => L-Homocysteine + Ammonium + Pyruvate in the cytosol. Cystathionine b-lyase (EC 4.4.1.8), encoded by WP_073822176.1.
- S-Adenosyl-L-homocysteine + H2O <=> Adenosine + L-Homocysteine in the cytosol. Adenosylhomocysteinase (EC 3.3.1.1), no gene assigned.
- 5-Methyltetrahydrofolate + L-Homocysteine => H+ + L-Methionine + 5,6,7,8-Tetrahydrofolate in the cytosol. Methionine synthase (EC 2.1.1.13), no gene assigned.
- ATP + H2O + L-Methionine => S-Adenosyl-L-methionine + Phosphate + Diphosphate in the cytosol. Methionine adenosyltransferase (EC 2.5.1.6), encoded by WP_073823299.1.
- S-Adenosyl-L-methionine + Cytosine <=> S-Adenosyl-L-homocysteine + H+ + 5-Methylcytosine in the cytosol. Cytosine 5 methyltransferase (EC 2.1.1.37), no gene assigned.
- S-Adenosyl-L-homocysteine + H2O => Adenine + S-Ribosyl-L-homocysteine in the cytosol. S-adenosylhomocysteine nucleosidase (EC 3.2.2.9), encoded by WP_073825632.1.
- S-Ribosyl-L-homocysteine => 4,5-dihydroxy-2,3-pentanedione + L-Homocysteine in the cytosol. S-ribosylhomocysteine cleavage enzyme (EC 4.4.1.21), encoded by WP_073825631.1.
- 4,5-dihydroxy-2,3-pentanedione => (2R,4S)-2-methyl-2,4-dihydroxydihydrofuran-3-one in the cytosol. 4,5-dihydroxy-2,3-pentanedione cyclization (spontaneous), spontaneous (no gene).
- H2O + (2R,4S)-2-methyl-2,4-dihydroxydihydrofuran-3-one => (2R,4S)-2-methyl-2,3,3,4-tetrahydroxytetrahydrofuran in the cytosol. (2R,4S)-2-methyl-2,3,3,4-tetrahydroxytetrahydrofuran synthesis (spontaneous), spontaneous (no gene).
- Hydrogen peroxide + L-Methionine => H2O + L-Methionine Sulfoxide in the cytosol. Methionine oxidation (spontaneous), spontaneous (no gene).
- L-Methionine Sulfoxide + Reduced thioredoxin => H2O + L-Methionine + Oxidized thioredoxin in the cytosol. L-methionine-S-oxide reductase (EC 1.8.4.14), encoded by (WP_073825390.1 and WP_073826145.1) or (WP_073826145.1 and WP_073826439.1).
- Hydrogen peroxide + L-Methionine => H2O + L-methionine-R-sulfoxide in the cytosol. Methionine oxidation 2 (spontaneous), spontaneous (no gene).
- L-methionine-R-sulfoxide + Reduced thioredoxin => H2O + L-Methionine + Oxidized thioredoxin in the cytosol. L-methionine-R-sulfoxide reductase (EC 1.8.4.14), encoded by WP_073822099.1 or (WP_073822099.1 and WP_073825390.1) or (WP_073822099.1 and WP_073826439.1).
- Acetyl-CoA + L-Homoserine <=> CoA + O Acetyl L homoserine in the cytosol. Homoserine O trans acetylase (EC 2.3.1.31), encoded by WP_073822174.1.
- Hydrogen sulfide + O Acetyl L homoserine => Acetate + H+ + L-Homocysteine in the cytosol. O acetylhomoserine  thiol  lyase (EC 2.5.1.49), encoded by WP_073822176.1.

Genes: WP_073825632.1, WP_073822176.1, WP_073822174.1, WP_073823299.1, WP_073825390.1, WP_073826145.1, WP_073826439.1, WP_073822099.1, WP_073825631.1

Subsystem: Methionine Metabolism